Sulfur metabolism in Brachybacterium squillarum M 6 3
Subsystem of EMBL GEMs Brachybacterium squillarum M 6 3, a genome-scale metabolic model of Brachybacterium squillarum M 6 3. It holds 4 reactions and 3 genes.
The model file names no subsystems; reactions are grouped by the subsystem or pathway that their identifiers have in BiGG, VMH, KEGG or MetaCyc, so a group may be only a fragment of its pathway.

1. FMNH2 dependent monooxygenase (FDMOtau)
   Reduced FMN + O2 + Taurine → Aminoacetaldehyde + FMN + H+ + H2O + Sulfite  (cytosol)

2. Aminoacetaldehyde oxidation (ALDD31)
   Aminoacetaldehyde + H2O + NAD+ → Glycine + 2 H+ + NADH  (cytosol)
   Genes: WP_010533687.1

3. MSHAMID
   H2O + Bimane conjugated mycothiol (mtb) → 1D-myo-inositol 2-deoxy-D-glucopyranoside + Acetyl-cystine-bimane  (cytosol)
   Genes: WP_010535297.1

4. Mycothiol synthase (MSHS)
   Acetyl-CoA + Cys-1D-myo-inositol 2-deoxy-D-glucopyranoside → CoA + Mycothiol (reduced)  (cytosol)
   Genes: WP_010532697.1

Genes: WP_010533687.1, WP_010535297.1, WP_010532697.1